A KEGG organism pathway
Organism: Photobacterium atrarenae (Prokaryotes > Bacteria > other Gammaproteobacteria > Photobacterium)
Genes are placed on KEGG's reference pathway by orthology. The organism may not use every step.
Only part of this genome's gene assignments is listed here.

Reactions
- L-Asparagine => L-Aspartate. L-Asparagine + H2O <=> L-Aspartate + Ammonia (R00485, EC 3.5.1.1). Catalysed by L-asparaginase: ansA (NNL38_11070).
- 3-Cyano-L-alanine => gamma-Glutamyl-beta-cyanoalanine. 3-Cyano-L-alanine + L-Glutamate <=> gamma-Glutamyl-beta-cyanoalanine + H2O (R03970, EC 2.3.2.2). Catalysed by gamma-glutamyltranspeptidase / glutathione hydrolase: ggt (NNL38_15510).
- 3-Aminopropiononitrile => gamma-Glutamyl-beta-aminopropiononitrile. 3-Aminopropiononitrile + L-Glutamate <=> gamma-Glutamyl-beta-aminopropiononitrile + H2O (R03971, EC 2.3.2.2). Catalysed by gamma-glutamyltranspeptidase / glutathione hydrolase: ggt.
- Dhurrin => (S)-4-Hydroxymandelonitrile. Dhurrin + H2O <=> (S)-4-Hydroxymandelonitrile + beta-D-Glucose (R10035, EC 3.2.1.21). Catalysed by beta-glucosidase: NNL38_24255.
- Glycine <=> L-Serine. 5,10-Methylenetetrahydrofolate + Glycine + H2O <=> Tetrahydrofolate + L-Serine (R00945, EC 2.1.2.1). Catalysed by glycine hydroxymethyltransferase: NNL38_12375, NNL38_18175, NNL38_23245.
- Glycine => Hydrogen cyanide. Glycine + 2 Acceptor <=> Hydrogen cyanide + CO2 + 2 Reduced acceptor (R05704, EC 1.4.99.5). Catalysed by hydrogen cyanide synthase HcnA: NNL38_18790; hydrogen cyanide synthase HcnB: NNL38_18795; hydrogen cyanide synthase HcnC: NNL38_18800.
- Prunasin => Mandelonitrile. Prunasin + H2O <=> Mandelonitrile + D-Glucose (R02558, EC 3.2.1.21). Catalysed by beta-glucosidase: NNL38_24255.
- Amygdalin => Prunasin. Prunasin + D-Glucose <=> Amygdalin + H2O (R02985, EC 3.2.1.21). Catalysed by beta-glucosidase: NNL38_24255.
- Lotaustralin => (2R)-2-Hydroxy-2-methylbutanenitrile. Lotaustralin + H2O <=> (2R)-2-Hydroxy-2-methylbutanenitrile + beta-D-Glucose (R10039, EC 3.2.1.21). Catalysed by beta-glucosidase: NNL38_24255.
- Linamarin => Acetone cyanohydrin. Linamarin + H2O <=> Acetone cyanohydrin + beta-D-Glucose (R10040, EC 3.2.1.21). Catalysed by beta-glucosidase: NNL38_24255.

Name of this pathway: Cyanoamino acid metabolism - Photobacterium atrarenae
KEGG pathway pate00460
Class: Metabolism > Metabolism of other amino acids
